MapMan bin: Lipid metabolism > lipid degradation > phospholipase activities > phospholipase A2 activities > phospholipase A2 (pPLA2-III)
Species: Glycine max
Database: MapMan bin assignment (PLAZA 5.0)
Identifier: 5.7.2.2.4
Parent bin: Lipid metabolism > lipid degradation > phospholipase activities > phospholipase A2 activities

Genes assigned to this bin (8):
LOC100818727 LOC100777557 LOC100815051 LOC100800037 LOC100795441 LOC100802299 LOC100806989 LOC100784729
